FMN biosynthesis in Akkermansia muciniphila ATCC BAA-835

Class: Cofactor biosynthesis. Proteins placed by automatic annotation (unreviewed entries).

Sub-pathway: FMN from riboflavin (ATP route)
Step 1 of 1: riboflavin kinase (EC 2.7.1.26); FAD synthase (EC 2.7.7.2). Genes: Amuc_0748 (B2UQ49)
  riboflavin + ATP = FMN + ADP + H(+) [RHEA:14357]
  FMN + ATP + H(+) = FAD + diphosphate [RHEA:17237]
